L-homocysteine biosynthesis in Acetivibrio straminisolvens JCM 21531

Class: Amino-acid biosynthesis. Proteins placed by automatic annotation (unreviewed entries).

Sub-pathway: L-homocysteine from S-adenosyl-L-homocysteine
Step 1 of 1: adenosylhomocysteinase (EC 3.13.2.1). Genes: ahcY (JCM21531_3741, W4VBM7)
  S-adenosyl-L-homocysteine + H2O = L-homocysteine + adenosine [RHEA:21708]
